# RNA biosynthesis > DNA-dependent RNA polymerase (Pol) complexes > Pol I catalytic components > subunit 1

Organism: Durio zibethinus
Source: MapMan bin assignment (PLAZA 5.0)

Genes assigned to this bin (1):
- Duzib128G0079

Identifier: 15.1.1.1
Parent bin: RNA biosynthesis > DNA-dependent RNA polymerase (Pol) complexes > Pol I catalytic components
